Organism: Lactuca sativa
Source: MapMan bin assignment (PLAZA 5.0)

Genes assigned to this bin (1):
- Lsat_1_v5_gn_5_60361

MapMan bin: Protein biosynthesis > aminoacyl-tRNA synthetase activities > arginine-tRNA ligase
Identifier: 17.2.2
Parent bin: Protein biosynthesis > aminoacyl-tRNA synthetase activities
